Organism: Trichophyton benhamiae CBS 112371. Proteins placed by automatic annotation (unreviewed entries).

Sub-pathway: (S)-dihydroorotate from bicarbonate
Step 2 of 3: aspartate carbamoyltransferase (EC 2.1.3.2); carbamoyl-phosphate synthase (glutamine-hydrolyzing) (EC 6.3.5.5); carbamoyl-phosphate synthase (ammonia) (EC 6.3.4.16); glutaminase (EC 3.5.1.2). Genes: ARB_01717 (D4AZU7)
  carbamoyl phosphate + L-aspartate = N-carbamoyl-L-aspartate + phosphate + H(+) [RHEA:20013]
  hydrogencarbonate + L-glutamine + 2 ATP + H2O = carbamoyl phosphate + L-glutamate + 2 ADP + phosphate + 2 H(+) [RHEA:18633]
  hydrogencarbonate + NH4(+) + 2 ATP = carbamoyl phosphate + 2 ADP + phosphate + 2 H(+) [RHEA:18029]
  L-glutamine + H2O = L-glutamate + NH4(+) [RHEA:15889]

Sub-pathway: orotate from (S)-dihydroorotate (quinone route)
Step 1 of 1: dihydroorotate dehydrogenase (quinone) (EC 1.3.5.2). Genes: ARB_01425 (D4AZ06)
  (S)-dihydroorotate + a quinone = orotate + a quinol [RHEA:30187]

Sub-pathway: UMP from orotate
Step 1 of 2: orotate phosphoribosyltransferase (EC 2.4.2.10). Genes: ARB_01329 (D4AYR0)
  orotidine 5'-phosphate + diphosphate = orotate + 5-phospho-alpha-D-ribose 1-diphosphate [RHEA:10380]
Step 2 of 2: orotidine-5'-phosphate decarboxylase (EC 4.1.1.23). Genes: ARB_04953 (D4AKV8)
  orotidine 5'-phosphate + H(+) = UMP + CO2 [RHEA:11596]

Not placed at a step:
Other members. Genes: ARB_06259 (D4APU1)

Pathway: UMP biosynthesis via de novo pathway (pyrimidine metabolism) in Trichophyton benhamiae CBS 112371.
